Pathway: Glycosphingolipid biosynthesis - globo and isoglobo series - Fusarium keratoplasticum
KEGG pathway fkr00603
Organism: Fusarium keratoplasticum (Eukaryotes > Fungi > Ascomycetes > Sordariomycetes)
The steps and any description are KEGG's general ones. This genome's genes are matched to them by orthology.
Class: Metabolism > Glycan biosynthesis and metabolism

[Reactions]
  Globotriaosylceramide => Lactosylceramide. H2O + Globotriaosylceramide <=> D-Galactose + Lactosylceramide (R05961, EC 3.2.1.22). Catalysed by alpha-galactosidase: NCS57_00475400, NCS57_01318200, NCS57_01365700, NCS57_01473400.
  Globoside => Globotriaosylceramide. H2O + Globoside <=> N-Acetyl-D-galactosamine + Globotriaosylceramide (R05963, EC 3.2.1.52). Catalysed by hexosaminidase: NCS57_00055300, NCS57_01218800.
